MapMan bin: Cell cycle organisation > organellar DNA replication > DNA gyrase complex > subunit B
Species: Carpinus fangiana
Database: MapMan bin assignment (PLAZA 5.0)
Identifier: 13.5.3.2
Parent bin: Cell cycle organisation > organellar DNA replication > DNA gyrase complex

Genes assigned to this bin (1):
- Cfa020002
